Organism: Streptomyces toyocaensis. Proteins placed by automatic annotation (unreviewed entries).

Sub-pathway: formate from pyruvate
Step 1 of 1: formate C-acetyltransferase (EC 2.3.1.54). Genes: BU52_31840 (A0A081XI14)
  formate + acetyl-CoA = pyruvate + CoA [RHEA:11844]

Pathway: pyruvate fermentation (fermentation) in Streptomyces toyocaensis.
